Organism: Paraburkholderia phytofirmans PsJN. Proteins placed by automatic annotation (unreviewed entries).

Other members. Genes: Bphyt_1983 (B2T479)

Pathway: nitrate reduction (assimilation) (nitrogen metabolism) in Paraburkholderia phytofirmans PsJN.
